Trehalose biosynthesis in Nocardioides panzhihuensis

Class: Glycan biosynthesis. Proteins placed by automatic annotation (unreviewed entries).

Member: trehalose-phosphatase (EC 3.1.3.12). Genes: BJ988_004132 (A0A7Z0DPP4)
  alpha,alpha-trehalose 6-phosphate + H2O = alpha,alpha-trehalose + phosphate [RHEA:23420]
